Inositol phosphate metabolism - Planococcus shenhongbingii
KEGG pathway pshe00562
Organism: Planococcus shenhongbingii (Prokaryotes > Bacteria > Bacilli > Planococcus)
Derived from the reference map by orthology, which does not show that the pathway is active here.
Class: Metabolism > Carbohydrate metabolism

Reactions:
  1D-myo-Inositol 3-phosphate => myo-Inositol. 1D-myo-Inositol 3-phosphate + H2O <=> myo-Inositol + Orthophosphate (R01187, EC 3.1.3.25). Catalysed by myo-inositol-1(or 4)-monophosphatase: QWY16_13360.
  Inositol 1-phosphate => myo-Inositol. Inositol 1-phosphate + H2O <=> myo-Inositol + Orthophosphate (R01185, EC 3.1.3.25). Catalysed by myo-inositol-1(or 4)-monophosphatase: QWY16_13360.
  3-Oxopropanoate => Acetyl-CoA. 3-Oxopropanoate + CoA + NAD+ <=> Acetyl-CoA + CO2 + NADH + H+ (R00705, EC 1.2.1.18, 1.2.1.27). Catalysed by malonate-semialdehyde dehydrogenase (acetylating) / methylmalonate-semialdehyde dehydrogenase: QWY16_04350.
  3-Oxopropanoate => Acetyl-CoA. 3-Oxopropanoate + CoA + NADP+ <=> Acetyl-CoA + CO2 + NADPH + H+ (R00706, EC 1.2.1.18). Catalysed by malonate-semialdehyde dehydrogenase (acetylating) / methylmalonate-semialdehyde dehydrogenase: QWY16_04350.
  Glycerone phosphate => D-Glyceraldehyde 3-phosphate. D-Glyceraldehyde 3-phosphate <=> Glycerone phosphate (R01015, EC 5.3.1.1). Catalysed by triosephosphate isomerase (TIM): tpiA (QWY16_06140).
  myo-Inositol 4-phosphate => myo-Inositol. myo-Inositol 4-phosphate + H2O <=> myo-Inositol + Orthophosphate (R01186, EC 3.1.3.25). Catalysed by myo-inositol-1(or 4)-monophosphatase: QWY16_13360.
  scyllo-Inositol <=> 2,4,6/3,5-Pentahydroxycyclohexanone. scyllo-Inositol + NADP+ <=> 2,4,6/3,5-Pentahydroxycyclohexanone + NADPH + H+ (R09954, EC 1.1.1.-). Catalysed by scyllo-inositol 2-dehydrogenase (NADP+): QWY16_18875.

Compounds on the reference map, across all species:
Acetyl-CoA; D-Glucose 6-phosphate; Glycerone phosphate; D-Glyceraldehyde 3-phosphate; myo-Inositol; D-Glucuronate; 3-Oxopropanoate; D-Tagaturonate; 1,2-Diacyl-sn-glycerol; 2,4,6/3,5-Pentahydroxycyclohexanone; Inositol 1-phosphate; 1-Phosphatidyl-D-myo-inositol; Phytic acid; 1D-myo-Inositol 1,4-bisphosphate; 1D-myo-Inositol 1,3,4-trisphosphate; D-myo-Inositol 1,4,5-trisphosphate; 1D-myo-Inositol 1,3,4,5-tetrakisphosphate; 1-Phosphatidyl-1D-myo-inositol 4-phosphate; 1D-myo-Inositol 1,3,4,5,6-pentakisphosphate; myo-Inositol 4-phosphate; D-Bornesitol; L-Bornesitol; 1D-myo-Inositol 3-phosphate; D-myo-Inositol 1,3-bisphosphate; D-myo-Inositol 3,4-bisphosphate; 3D-3,5/4-Trihydroxycyclohexane-1,2-dione; 1D-myo-Inositol 1,3,4,6-tetrakisphosphate; 1D-myo-Inositol 3,4,5,6-tetrakisphosphate; 1-Phosphatidyl-1D-myo-inositol 3-phosphate; D-myo-Inositol 1,2,4,5,6-pentakisphosphate; Inositol 1,2,3,5,6-pentakisphosphate; 1-Phosphatidyl-D-myo-inositol 4,5-bisphosphate; Phosphatidylinositol-3,4,5-trisphosphate; scyllo-Inositol; 2-Deoxy-5-keto-D-gluconic acid; 2-Deoxy-5-keto-D-gluconic acid 6-phosphate; 1-Diphosinositol pentakisphosphate; 5-PP-InsP5; 1-Phosphatidyl-1D-myo-inositol 3,4-bisphosphate; 1D-myo-Inositol 1,4,5,6-tetrakisphosphate; 1-Phosphatidyl-1D-myo-inositol 3,5-bisphosphate; 1-Phosphatidyl-1D-myo-inositol 5-phosphate; 5-Deoxy-D-glucuronate; CDP-1L-myo-inositol; Bis(1L-myo-inositol)-3,1'-phosphate 1-phosphate; 1D-chiro-Inositol; 1-Keto-D-chiro-inositol; 1D-myo-Inositol 1,5-bis(diphosphate) 2,3,4,6-tetrakisphosphate; 3-Dehydro-scyllo-inosose; 5-Dehydro-L-gluconate

Related pathways:
  Glycolysis / Gluconeogenesis; Citrate cycle (TCA cycle); Pentose and glucuronate interconversions; Glycerophospholipid metabolism
